Virion - Ebolavirus, Lyssavirus and Morbillivirus - Piliocolobus tephrosceles (Ugandan red Colobus)
KEGG pathway pteh03265
Organism: Piliocolobus tephrosceles (Ugandan red Colobus) (Eukaryotes > Animals > Mammals > Primates)
Genes are placed on KEGG's reference pathway by orthology. The organism may not use every step.
Class: Genetic Information Processing > Information processing in viruses

Genes:
  NGFR (111537554): tumor necrosis factor receptor superfamily member 16 [K02583]
  111531166: membrane cofactor protein isoform X1 [K04007]
  113225220: LOW QUALITY PROTEIN: membrane cofactor protein-like [K04007]
  CHRNA1 (111522173): acetylcholine receptor subunit alpha isoform X1 [K04803]
  NCAM1 (111540146): neural cell adhesion molecule 1 isoform X2 [K06491]
  NCAM2 (111553000): neural cell adhesion molecule 2 isoform X6 [K06491]
  SLAMF1 (111543880): signaling lymphocytic activation molecule isoform X1 [K06536]
  111522618: LOW QUALITY PROTEIN: CD209 antigen [K06563]
  113219586: CD209 antigen-like protein 2 [K06563]
  113223271: CD209 antigen-like protein 2 [K06563]
  113223273: CD209 antigen-like protein 2 [K06563]
  113223276: CD209 antigen-like protein 2 [K06563]
  NECTIN4 (111544000): poliovirus receptor-related 4 [K06593]
  111535337: asialoglycoprotein receptor 1 isoform X1 [K10063]
  NPC1 (111539618): Niemann-Pick C1 protein [K12385]
  FCGR2B (111533804): low affinity immunoglobulin gamma Fc region receptor II-b isoform X2 [K12560]
